Purine nucleoside salvage in Methanobrevibacter millerae

Class: Purine metabolism. Proteins placed by automatic annotation (unreviewed entries).

Member: S-methyl-5'-thioinosine phosphorylase (EC 2.4.2.44). Genes: mtnP (sm9_0303, A0A0U3DNV4), SAMN02910315_02301 (A0A1G5XIU3)
  S-methyl-5'-thioinosine + phosphate = 5-(methylsulfanyl)-alpha-D-ribose 1-phosphate + hypoxanthine [RHEA:30643]
